Organism: Yinghuangia ASG 101, genome GCF_021165735.1 (Actinomycetota); 4 of 5 orthologous groups of one pathway present.

- XapA, Purine nucleoside phosphorylase (COG0005; EC 2.4.2.1): LO772_RS13150 (WP_231778592.1, 269 aa), LO772_RS20505 (WP_231779644.1, 264 aa)
- Apt, Adenine/guanine phosphoribosyltransferases (COG0503; EC 2.4.2.7): LO772_RS28120 (WP_231774821.1, 178 aa), LO772_RS28565 (WP_231774901.1, 187 aa)
- HptA, Hypoxanthine-guanine phosphoribosyltransferase (COG0634; EC 2.4.2.8): LO772_RS19635 (WP_231773332.1, 188 aa)
- Hpt1, Hypoxanthine phosphoribosyltransferase (COG2236; EC  2.4.2.8;EC 2.4.2.22): LO772_RS17150 (WP_231779275.1, 165 aa)
Not found in this genome: DeoD (COG0813)

Pathway or system: Purine salvage.
